External stimuli response > carbon dioxide > sensing and signalling > signal transducer kinase (CBC)
Punica granatum, MapMan bin assignment (PLAZA 5.0)

Identifier: 26.2.1.4
Parent bin: External stimuli response > carbon dioxide > sensing and signalling

Genes assigned to this bin (2):
- PGR083G2257
- PGR142G0050
